One subsystem of EMBL GEMs Paracoccus chinensis CGMCC 1 7655, a genome-scale metabolic model of Paracoccus chinensis CGMCC 1 7655: 64 reactions and 69 genes.
The model file names no subsystems; reactions are grouped by the subsystem or pathway that their identifiers have in BiGG, VMH, KEGG or MetaCyc, so a group may be only a fragment of its pathway.

- 3'-AMP [extracellular space] + H+ [extracellular space] ⇌ H+ [cytosol] + 3'-AMP [cytosol]. 3  AMP transport inout via proton symport, no gene assigned.
- 3'-cmp [extracellular space] + H+ [extracellular space] ⇌ H+ [cytosol] + 3'-cmp [cytosol]. 3  CMP transport in via proton symport, no gene assigned.
- 3'-GMP [extracellular space] + H+ [extracellular space] ⇌ H+ [cytosol] + 3'-GMP [cytosol]. Guanosine 3  phsophate transport inout via proton symport, no gene assigned.
- 3'-UMP [extracellular space] + H+ [extracellular space] ⇌ H+ [cytosol] + 3'-UMP [cytosol]. 3  UMP transport in via proton symport, no gene assigned.
- ATP [cytosol] + H2O [cytosol] + L-Alanine [extracellular space] → ADP [cytosol] + L-Alanine [cytosol] + H+ [cytosol] + Phosphate [cytosol]. L-alanine transport via ABC system, encoded by WP_090753947.1 and WP_090753952.1 and WP_090754588.1 and WP_090757083.1 and WP_090757087.1.
- ATP [cytosol] + Cadmium [cytosol] + H2O [cytosol] → ADP [cytosol] + H+ [cytosol] + Phosphate [cytosol] + Cadmium [extracellular space]. Cadmium transport out via ABC system (EC 3.6.3.46), encoded by WP_090757159.1 or WP_090757170.1.
- Cadmium [cytosol] + H+ [extracellular space] + Potassium [extracellular space] → H+ [cytosol] + Potassium [cytosol] + Cadmium [extracellular space]. Cadminum transport out via antiport, encoded by WP_090754414.1.
- ATP [cytosol] + H2O [cytosol] + Choline [extracellular space] → ADP [cytosol] + Choline [cytosol] + H+ [cytosol] + Phosphate [cytosol]. Choline transport via ABC system, encoded by WP_090756692.1 and WP_090756694.1 and WP_090756696.1 and WP_090756752.1.
- ATP [cytosol] + H2O [cytosol] + Choline sulfate [extracellular space] → ADP [cytosol] + H+ [cytosol] + Phosphate [cytosol] + Choline sulfate [cytosol]. Choline sulfate transport in via ABC system, no gene assigned.
- Citrate [extracellular space] + H+ [extracellular space] + Nickel [extracellular space] → Citrate [cytosol] + H+ [cytosol] + Nickel [cytosol]. Citrate transport in via Ni complex, no gene assigned.
- Citrate [extracellular space] + Co2+ [extracellular space] + H+ [extracellular space] → Citrate [cytosol] + Co2+ [cytosol] + H+ [cytosol]. Citrate transport in via Co complex, no gene assigned.
- H+ [extracellular space] + Chromate [cytosol] → H+ [cytosol] + Chromate [extracellular space]. Chromate transport out via proton antiport, encoded by WP_090757006.1.
- D-Alanine [extracellular space] + H+ [extracellular space] ⇌ D-Alanine [cytosol] + H+ [cytosol]. D-alanine transport via proton symport, encoded by WP_090751844.1 or WP_090756216.1.
- Dodecanoate (n-C12:0) [periplasm] + H+ [periplasm] → Dodecanoate (n-C12:0) [cytosol] + H+ [cytosol]. Dodecanoate transport via proton symport, no gene assigned.
- Dihydroxyacetone [extracellular space] ⇌ Dihydroxyacetone [cytosol]. Dihydroxyacetone transport via facilitated diffusion, no gene assigned.
- H+ [extracellular space] + D-Serine [extracellular space] ⇌ H+ [cytosol] + D-Serine [cytosol]. D-serine transport via proton symport, encoded by WP_090756216.1.
- Fe3+ [extracellular space] → Fe3+ [cytosol]. Ferric iron uptake, plasma membrane, encoded by WP_090755428.1 and WP_090755434.1 and WP_090755436.1.
- Phosphoenolpyruvate [cytosol] + D-Fructose [extracellular space] → D-Fructose 1-phosphate [cytosol] + Pyruvate [cytosol]. D-fructose transport via PEP:Pyr PTS, encoded by WP_090751447.1.
- D-Galactonate [extracellular space] + H+ [extracellular space] ⇌ D-Galactonate [cytosol] + H+ [cytosol]. D-galactonate transport via proton symport, reversible, no gene assigned.
- ATP [cytosol] + H2O [cytosol] + D-Glucose [extracellular space] → ADP [cytosol] + D-Glucose [cytosol] + H+ [cytosol] + Phosphate [cytosol]. D-glucose transport via ABC system (EC 3.6.3.17), encoded by WP_090752056.1 and WP_090752058.1 and WP_090752595.1.
- D-Glucuronate [extracellular space] + H+ [extracellular space] ⇌ D-Glucuronate [cytosol] + H+ [cytosol]. D-glucuronate transport via proton symport, reversible, no gene assigned.
- ATP [cytosol] + H2O [cytosol] + L-Glutamine [extracellular space] → ADP [cytosol] + L-Glutamine [cytosol] + H+ [cytosol] + Phosphate [cytosol]. L-glutamine transport via ABC system (EC 3.6.3.21), encoded by WP_090756768.1 and WP_090756992.1 and WP_090756994.1.
- ATP [cytosol] + H2O [cytosol] + L-Glutamate [extracellular space] → ADP [cytosol] + L-Glutamate [cytosol] + H+ [cytosol] + Phosphate [cytosol]. L-glutamate transport via ABC system (EC 3.6.3.21), encoded by WP_090756769.1 and WP_090756992.1.
- ATP [cytosol] + H2O [cytosol] + Glycine [periplasm] → ADP [cytosol] + Glycine [cytosol] + H+ [cytosol] + Phosphate [cytosol]. Glycine transport via ABC system, encoded by (WP_090751969.1 and WP_090751971.1 and WP_090751973.1 and WP_090751975.1) or (WP_090754579.1 and WP_090754583.1 and WP_090754585.1 and WP_090754588.1 and WP_090754850.1).
- ATP [cytosol] + H2O [cytosol] + Glycine betaine [extracellular space] → ADP [cytosol] + Glycine betaine [cytosol] + H+ [cytosol] + Phosphate [cytosol]. Glycine betaine transport via ABC system, encoded by WP_090756692.1 and WP_090756694.1 and WP_090756696.1 and WP_090756752.1.
- Glycine betaine [extracellular space] + H+ [extracellular space] ⇌ Glycine betaine [cytosol] + H+ [cytosol]. Glycine betaine transport via proton symport, reversible, no gene assigned.
- ATP [cytosol] + H2O [cytosol] + Glycerol 3-phosphate [extracellular space] → ADP [cytosol] + Glycerol 3-phosphate [cytosol] + H+ [cytosol] + Phosphate [cytosol]. Sn-Glycerol 3-phosphate transport via ABC system (EC 3.6.3.20), encoded by WP_090756960.1 and WP_090756961.1 and WP_090756962.1 and WP_090756963.1.
- H+ [periplasm] + Hexadecanoate (n-C16:0) [periplasm] → H+ [cytosol] + Hexadecanoate (n-C16:0) [cytosol]. Hexadecanoate transport via proton symport, no gene assigned.
- Hg2+ [extracellular space] ⇌ Hg2+ [cytosol]. Mercury transport, no gene assigned.
- H+ [extracellular space] + L-Histidine [extracellular space] ⇌ H+ [cytosol] + L-Histidine [cytosol]. L histidine reversible transport via proton symport, encoded by WP_090756356.1.
- Indole 3 acetaldehyde [cytosol] ⇌ Indole 3 acetaldehyde [extracellular space]. Indoleacetaldehyde transport  extracellular, no gene assigned.
- ATP [cytosol] + H2O [cytosol] + L-Isoleucine [extracellular space] → ADP [cytosol] + H+ [cytosol] + L-Isoleucine [cytosol] + Phosphate [cytosol]. L-isoleucine transport via ABC system, encoded by WP_090753947.1 and WP_090753952.1 and WP_090754588.1 and WP_090757083.1 and WP_090757087.1.
- ATP [cytosol] + H2O [cytosol] + L-Leucine [extracellular space] → ADP [cytosol] + H+ [cytosol] + L-Leucine [cytosol] + Phosphate [cytosol]. L-leucine transport via ABC system, encoded by WP_090753947.1 and WP_090753952.1 and WP_090754588.1 and WP_090757083.1 and WP_090757087.1.
- L-Lysine [cytosol] + H+ [extracellular space] → H+ [cytosol] + L-Lysine [extracellular space]. L lysine transport out via proton antiport reversible, encoded by WP_090756548.1.
- ATP [cytosol] + H2O [cytosol] + Maltoheptaose [extracellular space] → ADP [cytosol] + H+ [cytosol] + Maltoheptaose [cytosol] + Phosphate [cytosol]. MALTHPabc, encoded by WP_090752056.1 and WP_090752058.1 and WP_090752595.1.
- ATP [cytosol] + H2O [cytosol] + L-Methionine [extracellular space] → ADP [cytosol] + H+ [cytosol] + L-Methionine [cytosol] + Phosphate [cytosol]. L-methionine transport via ABC system, encoded by WP_090756672.1 and WP_090756674.1 and WP_090756676.1.
- Magnesium [extracellular space] → Magnesium [cytosol]. Magnesium transport in/out via permease (no H+), encoded by WP_090754627.1.
- H+ [extracellular space] + Mn2+ [extracellular space] → H+ [cytosol] + Mn2+ [cytosol]. Manganese transport in via proton symport, encoded by WP_090757112.1.
- Sodium [cytosol] + 2 H+ [extracellular space] → 2 H+ [cytosol] + Sodium [extracellular space]. Sodium proton antiporter (H:NA is 2), encoded by WP_090756218.1.
- Nitrate [cytosol] + H+ [extracellular space] → H+ [cytosol] + Nitrate [extracellular space]. Nitrate transport in via proton symport, no gene assigned.
- H+ [periplasm] + Undecaprenyl diphosphate galactose-rhamnose-mannose-abequose-acetyl [cytosol] → H+ [cytosol] + Undecaprenyl diphosphate galactose-rhamnose-mannose-abequose-acetyl [periplasm]. O-antigen unit (O5) translocase, no gene assigned.
- Undecaprenyl diphosphate galactose-rhamnose-mannose-abequose-acetyl [periplasm] → Undecaprenyl diphosphate galactose-rhamnose-mannose-abequose-acetyl [extracellular space]. O-antigen unit (O5) translocase, no gene assigned.
- H+ [periplasm] + Octadecanoate (n-C18:0) [periplasm] → H+ [cytosol] + Octadecanoate (n-C18:0) [cytosol]. Octadecanoate transport via proton symport, no gene assigned.
- H+ [periplasm] + Octadecenoate (n-C18:1) [periplasm] → H+ [cytosol] + Octadecenoate (n-C18:1) [cytosol]. Octadecenoate transport via proton symport, no gene assigned.
- Phthiocerol dimycocerosate A (Mtb) [cytosol] → Phthiocerol dimycocerosate A (Mtb) [extracellular space]. Pdima translocase, no gene assigned.
- ATP [cytosol] + H2O [cytosol] + Phosphate [extracellular space] → ADP [cytosol] + H+ [cytosol] + 2 Phosphate [cytosol]. Phosphate transport via ABC system (EC 3.6.3.27), encoded by WP_090752846.1 or (WP_090752833.1 and WP_090752838.1 and WP_090752842.1 and WP_090752846.1).
- 3 Sodium [extracellular space] + Phosphate [extracellular space] → 3 Sodium [cytosol] + Phosphate [cytosol]. Phosphate transport in/out via three Na+ symporter, encoded by WP_090756964.1.
- ATP [cytosol] + H2O [cytosol] + L-Proline [extracellular space] → ADP [cytosol] + H+ [cytosol] + Phosphate [cytosol] + L-Proline [cytosol]. L-proline transport via ABC system, encoded by WP_090756321.1 and WP_090756322.1 and WP_090756323.1.
- ATP [cytosol] + H2O [cytosol] + D-Ribose [extracellular space] → ADP [cytosol] + H+ [cytosol] + Phosphate [cytosol] + D-Ribose [cytosol]. D-ribose transport via ABC system (EC 3.6.3.17), encoded by (WP_090752056.1 and WP_090752058.1 and WP_090752595.1) or (WP_090756229.1 and WP_090756231.1 and WP_090756233.1 and WP_090756235.1).
- ATP [cytosol] + H2O [cytosol] + L-Serine [periplasm] → ADP [cytosol] + H+ [cytosol] + Phosphate [cytosol] + L-Serine [cytosol]. L-serine transport via ABC system (periplasm), encoded by WP_090754579.1 and WP_090754583.1 and WP_090754585.1 and WP_090754588.1 and WP_090754850.1.
- H+ [extracellular space] + Sulfate [extracellular space] → H+ [cytosol] + Sulfate [cytosol]. Sulfate transport in via proton symport, encoded by WP_090753119.1.
- Sulfur [extracellular space] ⇌ Sulfur [cytosol]. Sulfur diffusion, spontaneous (no gene).
- ATP [cytosol] + H2O [cytosol] + Sulfate [extracellular space] → ADP [cytosol] + H+ [cytosol] + Phosphate [cytosol] + Sulfate [cytosol]. Sulfate transport via ABC system (EC 3.6.3.25), encoded by WP_090753850.1 and WP_090753852.1 and WP_090753854.1 and WP_090753855.1.
- Succinate [cytosol] + L-tartrate [extracellular space] ⇌ L-tartrate [cytosol] + Succinate [extracellular space]. Tartrate/succinate antiporter, encoded by WP_090753870.1.
- ATP [cytosol] + H2O [cytosol] + Trehalose [extracellular space] → ADP [cytosol] + H+ [cytosol] + Phosphate [cytosol] + Trehalose [cytosol]. Trehalose  transport via ABC system, encoded by WP_090752056.1 and WP_090752058.1 and WP_090752595.1.
- ATP [cytosol] + H2O [cytosol] + Thiosulfate [extracellular space] → ADP [cytosol] + H+ [cytosol] + Phosphate [cytosol] + Thiosulfate [cytosol]. Thiosulfate transport via ABC system (EC 3.6.3.25), encoded by WP_090753850.1 and WP_090753852.1 and WP_090753854.1 and WP_090753855.1.
- H+ [periplasm] + Tetradecanoate (n-C14:0) [periplasm] → H+ [cytosol] + Tetradecanoate (n-C14:0) [cytosol]. Tetradecanoate transport via proton symport, no gene assigned.
- H+ [extracellular space] + Uracil [extracellular space] → H+ [cytosol] + Uracil [cytosol]. Uracil transport in via proton symport, encoded by WP_090752316.1 or WP_090756669.1.
- H+ [extracellular space] + Urate [extracellular space] ⇌ H+ [cytosol] + Urate [cytosol]. Urate permease, encoded by WP_090751817.1.
- ATP [cytosol] + H2O [cytosol] + L-Valine [extracellular space] → ADP [cytosol] + H+ [cytosol] + Phosphate [cytosol] + L-Valine [cytosol]. L-valine transport via ABC system, encoded by WP_090753947.1 and WP_090753952.1 and WP_090754588.1 and WP_090757083.1 and WP_090757087.1.
- H+ [extracellular space] + Xanthine [extracellular space] → H+ [cytosol] + Xanthine [cytosol]. Xanthine transport in via proton symport, encoded by WP_090751817.1.
- Zinc [cytosol] + H+ [extracellular space] + Potassium [extracellular space] → H+ [cytosol] + Potassium [cytosol] + Zinc [extracellular space]. Zinc transport out via antiport, encoded by WP_090754414.1.
- ATP [cytosol] + H2O [cytosol] + Cu2+ [extracellular space] → ADP [cytosol] + Cu2+ [cytosol] + H+ [cytosol] + Phosphate [cytosol]. Copper transport via ABC system (EC 3.6.3.4), no gene assigned.
- ATP [cytosol] + Cu2+ [cytosol] + H2O [cytosol] → ADP [cytosol] + H+ [cytosol] + Phosphate [cytosol] + Cu2+ [extracellular space]. Copper export via ATPase (EC 3.6.3.4), encoded by WP_090754194.1 or WP_090757577.1.

Genes: WP_090753947.1, WP_090753952.1, WP_090754588.1, WP_090757083.1, WP_090757087.1, WP_090757159.1, WP_090757170.1, WP_090754414.1, WP_090756692.1, WP_090756694.1, WP_090756696.1, WP_090756752.1, WP_090757006.1, WP_090754194.1, WP_090757577.1, WP_090751844.1, WP_090756216.1, WP_090755428.1, WP_090755434.1, WP_090755436.1, WP_090751447.1, WP_090752056.1, WP_090752058.1, WP_090752595.1, WP_090756768.1, WP_090756992.1, WP_090756994.1, WP_090756769.1, WP_090751969.1, WP_090751971.1, WP_090751973.1, WP_090751975.1, WP_090754579.1, WP_090754583.1, WP_090754585.1, WP_090754850.1, WP_090756960.1, WP_090756961.1, WP_090756962.1, WP_090756963.1, WP_090756356.1, WP_090756548.1, WP_090756672.1, WP_090756674.1, WP_090756676.1, WP_090754627.1, WP_090757112.1, WP_090756218.1, WP_090752846.1, WP_090752833.1, WP_090752838.1, WP_090752842.1, WP_090756964.1, WP_090756321.1, WP_090756322.1, WP_090756323.1, WP_090756229.1, WP_090756231.1, WP_090756233.1, WP_090756235.1, WP_090753119.1, WP_090753850.1, WP_090753852.1, WP_090753854.1, WP_090753855.1, WP_090753870.1, WP_090752316.1, WP_090756669.1, WP_090751817.1

Subsystem: Transport